C5-Branched dibasic acid metabolism in Naumovozyma castellii
Subsystem of ecModel_batch (Yeast-Species-GEMs, ec_Naumovozyma_castellii_GEM), a genome-scale metabolic model of Naumovozyma castellii. It holds 7 reactions and 3 genes.

reaction | equation | compartment | EC | gene rule | PMID
arm_r_0016: 2-aceto-2-hydroxybutanoate synthase (arm) | 2-oxobutanoate + H+ + pyruvate → pmet_r_0016 | mitochondrion | - | (ILV6 [G0VDA9_NAUCC] and NCAS0F01500 [G0VGL3_NAUCC]) or NCAS0F01500 [G0VGL3_NAUCC] | -
r_0016No1: 2-aceto-2-hydroxybutanoate synthase (No1) | pmet_r_0016 [mitochondrion] + 1.7253e-05 prot_G0VDA9 [cytoplasm] + 1.7253e-05 prot_G0VGL3 [cytoplasm] → (S)-2-acetyl-2-hydroxybutanoate [mitochondrion] + CO2 [mitochondrion] | several | - | ILV6 [G0VDA9_NAUCC] and NCAS0F01500 [G0VGL3_NAUCC] | -
r_0016No2: 2-aceto-2-hydroxybutanoate synthase (No2) | pmet_r_0016 [mitochondrion] + 1.7253e-05 prot_G0VGL3 [cytoplasm] → (S)-2-acetyl-2-hydroxybutanoate [mitochondrion] + CO2 [mitochondrion] | several | - | NCAS0F01500 [G0VGL3_NAUCC] | -
r_0061No1: 3-isopropylmalate dehydrogenase (No1) | (2R,3S)-3-isopropylmalate + NAD + 3.0694e-05 prot_G0VDB5 → (2S)-2-isopropyl-3-oxosuccinate + H+ + NADH | cytoplasm | - | LEU2 [G0VDB5_NAUCC] | -
arm_r_0097: acetolactate synthase (arm) | H+ + 2 pyruvate → pmet_r_0097 | mitochondrion | - | (ILV6 [G0VDA9_NAUCC] and NCAS0F01500 [G0VGL3_NAUCC]) or NCAS0F01500 [G0VGL3_NAUCC] | -
r_0097No1: acetolactate synthase (No1) | 3.4507e-05 prot_G0VDA9 [cytoplasm] + 3.4507e-05 prot_G0VGL3 [cytoplasm] + pmet_r_0097 [mitochondrion] → 2-acetyllactic acid [mitochondrion] + CO2 [mitochondrion] | several | - | ILV6 [G0VDA9_NAUCC] and NCAS0F01500 [G0VGL3_NAUCC] | -
r_0097No2: acetolactate synthase (No2) | 3.4507e-05 prot_G0VGL3 [cytoplasm] + pmet_r_0097 [mitochondrion] → 2-acetyllactic acid [mitochondrion] + CO2 [mitochondrion] | several | - | NCAS0F01500 [G0VGL3_NAUCC] | -